Organism: Agrococcus carbonis. Proteins placed by automatic annotation (unreviewed entries).

Other members. Genes: SAMN04489719_1422 (A0A1H1P1W3)

Pathway: phytoene biosynthesis (carotenoid biosynthesis) in Agrococcus carbonis.
